Exchange and demand reactions in Nocardiopsis trehalosi NBRC 14201
Subsystem of EMBL GEMs Nocardiopsis trehalosi NBRC 14201, a genome-scale metabolic model of Nocardiopsis trehalosi NBRC 14201. It holds 176 reactions.

Boundary reactions, extracellular space, both ways: D-Glucose; H2O; H+; 2-Phosphoglycolate; L-Leucine; 3 Hydroxyphenylacetic acid; L-alanine-D-glutamate-meso-2,6-diaminoheptanedioate; 4-Aminobenzoate; 4-Hydroxybenzaldehyde; L-Alanine; Chloride; Dextrin; Starch; L-Arabinose; L Arabinitol; 4-Aminobutanoate; Acetaldehyde; N-Acetyl-D-glucosamine; Acetate; Choline; Phosphate; Acetyl-cystine-bimane; Ammonium; Agmatine; 2-Oxoglutarate; L-Malate; D-Alanyl-D-alanine; L-Asparagine; D-Alanine; L-Glutamine; Glycine; L-Serine; L-Threonine; L-Arginine; Allantoin; Cys-Gly; Maltose; D Arabinose; Fe3+; L-Lysine; Ornithine; L-Aspartate; Arsenite; Arsenate; Potassium; L-Proline; Beta-Alanine; Cellobiose; Methanol; Bimane; R R 2 3 Butanediol; Butanol; Butanesulfonate; Butanesulfonate; Butyrate (n-C4:0); Benzyl alcohol; Benzoate; Calcium; Cellulose (n=4 repeating units); Citrate; Magnesium; Mn2+; Co2+; Zinc; Succinate; Formate; Oxalate; CO2; L-Carnitine; Cytosine; Cu2+; Cu+; O2; L-Glutamate; Diacetyl; Decanoate (n-C10:0); D-Lactate; Dimethyl sulfide; Dimethyl sulfoxide; D-Serine; Celluose (n=500 repeating units, beta-1,4 glc); D-Galacturonate; Ethanolamine; Ethanesulfonate; Ethanesulfonate; Ethanol; H2; Fe2+; Enterochelin; Fumarate; D-Galactose; D-Glucosamine; Reduced glutathione; D-Gluconate; D Gluconate; D-Glucarate; D-Glucuronate; Beta-1,3/1,4-glucan (Barley, n=1500, Glc beta1->3,4 Glc); Beta-1,3/1,4-glucan (Barley, n=6, Glc beta1->3,4 Glc); Beta-1,3/1,4-glucan (Barley, n=4, Glc beta1->3,4 Glc); Glycerol 3-phosphate; Glycine betaine; Glycolate; Glycogen; Glycerol; Guanine; Hydrogen sulfide; 3-hydroxycinnamic acid; Protoheme; Hexanesulfonate; 4-Hydroxyphenylacetate; Hypoxanthine; Taurine; Isocitrate; L-Idonate; L-Isoleucine; Isethionic acid; Isethionate; Alpha L Arabinan; Lactose; L-Lactate; Laminaribiose; Laminarin (n=30 repeat units, beta -1,3 glc); D-Malate; Maltoheptaose; Mannotetraose; Two linked disacharide pentapeptide murein units (uncrosslinked, middle of chain); Two disacharide linked murein units, pentapeptide crosslinked tetrapeptide (A2pm->D-ala) (middle of chain); Two disacharide linked murein units, pentapeptide corsslinked tripeptide (A2pm->A2pm) (middle of chain); Three linked disacharide pentapeptide murein units (uncrosslinked, middle of chain); Three disacharide linked murein units (pentapeptide crosslinked tetrapeptide (A2pm->D-ala) tetrapeptide corsslinked tetrapeptide (A2pm->D-ala)) (middle of chain); L-Methionine; Undecaprenyl-diphospho-N-acetylmuramoyl-(N-acetylglucosamine)-L-ala-D-glu-meso-2,6-diaminopimeloyl-D-ala-D-ala; Undecaprenyl diphosphate; Methanesulfonate; Nitrite; Nitrate; Nitric oxide; Oxaloacetate; Undecaprenyl diphosphate galactose-rhamnose-mannose-abequose-acetyl; Octanoate (n-C8:0); Orotate; Phenylacetic acid; Phthiocerol dimycocerosate A (Mtb); (R)-Pantothenate; Propionate (n-C3:0); L-Prolinylglycine; Putrescine; Pyruvate; Sulfate.
Boundary reactions, extracellular space, both ways: Urate; L-Valine; Raffinose; Ribitol; Spermidine; D-Ribose; L-Rhamnose; Salmochelin-S4; D-Sorbitol; Shikimate; Sulfoacetate; Sulfoacetate; L-tartrate; Toluene; Trehalose; Uracil; Vanillin; Xanthine; Xylan (12 backbone units, 3 glcur side chain); Xylan (4 backbone units, 1 glcur side chain); Xylan (8 backbone units, 2 glcur side chain); Xylotriose; D-Xylose; Xylobiose.
Boundary reactions, cytosol, leaves the system: 4-Hydroxy-benzyl alcohol; Siroheme.